One subsystem of EMBL GEMs Janibacter hoylei PVAS 1, a genome-scale metabolic model of Janibacter hoylei PVAS 1: 12 reactions and 16 genes.
The model file names no subsystems; reactions are grouped by the subsystem or pathway that their identifiers have in BiGG, VMH, KEGG or MetaCyc, so a group may be only a fragment of its pathway.

reaction | equation | compartment | EC | gene rule | PMID
Aspartate kinase | L-Aspartate + ATP ⇌ 4-Phospho-L-aspartate + ADP | cytosol | 2.7.2.4 | WP_007929517.1 | -
Aspartate-semialdehyde dehydrogenase | L-Aspartate 4-semialdehyde + Nicotinamide adenine dinucleotide phosphate + Phosphate ⇌ 4-Phospho-L-aspartate + H+ + Nicotinamide adenine dinucleotide phosphate - reduced | cytosol | 1.2.1.11 | WP_007926299.1 or WP_007929515.1 | -
L-allo-threonine dehydrogenase | L-Allo-threonine + Nicotinamide adenine dinucleotide phosphate ⇌ L-2-Amino-3-oxobutanoate + H+ + Nicotinamide adenine dinucleotide phosphate - reduced | cytosol | 1.1.1.381 | WP_007928568.1 | -
Homoserine dehydrogenase (NADPH) | L-Homoserine + Nicotinamide adenine dinucleotide phosphate ⇌ L-Aspartate 4-semialdehyde + H+ + Nicotinamide adenine dinucleotide phosphate - reduced | cytosol | 1.1.1.3 | WP_083853724.1 | -
Dihydrodipicolinate synthase | L-Aspartate 4-semialdehyde + Pyruvate → 2,3-Dihydrodipicolinate + H+ + 2 H2O | cytosol | - | WP_007924298.1 or WP_040880903.1 | -
Dihydrodipicolinate reductase (NADPH) | 2,3-Dihydrodipicolinate + H+ + Nicotinamide adenine dinucleotide phosphate - reduced → Nicotinamide adenine dinucleotide phosphate + 2,3,4,5-Tetrahydrodipicolinate | cytosol | 1.3.1.26 | WP_040880901.1 | -
Tetrahydrodipicolinate succinylase | H2O + Succinyl-CoA + 2,3,4,5-Tetrahydrodipicolinate → Coenzyme A + N-Succinyl-2-L-amino-6-oxoheptanedioate | cytosol | 2.3.1.117 | - | -
Succinyldiaminopimelate transaminase | 2-Oxoglutarate + N-Succinyl-LL-2,6-diaminoheptanedioate ⇌ L-Glutamate + N-Succinyl-2-L-amino-6-oxoheptanedioate | cytosol | 2.6.1.17 | WP_007927461.1 | -
Homoserine kinase | ATP + L-Homoserine → ADP + H+ + O-Phospho-L-homoserine | cytosol | 2.7.1.39 | WP_007927787.1 | -
Threonine synthase | H2O + O-Phospho-L-homoserine → Phosphate + L-Threonine | cytosol | 4.2.3.1 | WP_007927789.1 | -
Succinyl-diaminopimelate desuccinylase | H2O + N-Succinyl-LL-2,6-diaminoheptanedioate → LL-2,6-Diaminoheptanedioate + Succinate | cytosol | 3.5.1.18 | WP_007923762.1 or WP_007924197.1 or WP_007924215.1 or WP_040881610.1 | -
Diaminopimelate epimerase | LL-2,6-Diaminoheptanedioate ⇌ Meso-2,6-Diaminoheptanedioate | cytosol | 5.1.1.7 | WP_007926202.1 | -

Genes: WP_007926299.1, WP_007929515.1, WP_007929517.1, WP_007928568.1, WP_007926202.1, WP_040880901.1, WP_007924298.1, WP_040880903.1, WP_083853724.1, WP_007927787.1, WP_007923762.1, WP_007924197.1, WP_007924215.1, WP_040881610.1, WP_007927461.1, WP_007927789.1

Subsystem: Threonine and Lysine Metabolism